Organism: Pelagibaculum spongiae. Proteins placed by automatic annotation (unreviewed entries).

Sub-pathway: (S)-tetrahydrodipicolinate from L-aspartate
Step 1 of 4: aspartate kinase (EC 2.7.2.4). Genes: DC094_10860 (A0A2V1GVR4)
  L-aspartate + ATP = 4-phospho-L-aspartate + ADP [RHEA:23776]
Step 2 of 4: aspartate-semialdehyde dehydrogenase (EC 1.2.1.11). Genes: asd (DC094_11515, A0A2V1GT76)
  L-aspartate 4-semialdehyde + phosphate + NADP(+) = 4-phospho-L-aspartate + NADPH + H(+) [RHEA:24284]
Step 3 of 4: 4-hydroxy-tetrahydrodipicolinate synthase (EC 4.3.3.7). Genes: dapA (DC094_10200, A0A2V1GWF9)
  L-aspartate 4-semialdehyde + pyruvate = (2S,4S)-4-hydroxy-2,3,4,5-tetrahydrodipicolinate + H2O + H(+) [RHEA:34171]
Step 4 of 4: 4-hydroxy-tetrahydrodipicolinate reductase (EC 1.17.1.8). Genes: dapB (DC094_02910, A0A2V1H467)
  (S)-2,3,4,5-tetrahydrodipicolinate + NADP(+) + H2O = (2S,4S)-4-hydroxy-2,3,4,5-tetrahydrodipicolinate + NADPH + H(+) [RHEA:35331]
  (S)-2,3,4,5-tetrahydrodipicolinate + NAD(+) + H2O = (2S,4S)-4-hydroxy-2,3,4,5-tetrahydrodipicolinate + NADH + H(+) [RHEA:35323]

Sub-pathway: LL-2,6-diaminopimelate from (S)-tetrahydrodipicolinate (succinylase route)
Step 1 of 3: 2,3,4,5-tetrahydropyridine-2,6-dicarboxylate N-succinyltransferase (EC 2.3.1.117). Genes: dapD (DC094_18805, A0A2V1GPG3)
  (S)-2,3,4,5-tetrahydrodipicolinate + succinyl-CoA + H2O = (S)-2-succinylamino-6-oxoheptanedioate + CoA [RHEA:17325]
Step 3 of 3: succinyl-diaminopimelate desuccinylase (EC 3.5.1.18). Genes: dapE (DC094_18825, A0A2V1GWS4)
  N-succinyl-(2S,6S)-2,6-diaminopimelate + H2O = (2S,6S)-2,6-diaminopimelate + succinate [RHEA:22608]

Sub-pathway: DL-2,6-diaminopimelate from LL-2,6-diaminopimelate
Step 1 of 1: diaminopimelate epimerase (EC 5.1.1.7). Genes: dapF (DC094_17195, A0A2V1GQ80)
  (2S,6S)-2,6-diaminopimelate = meso-2,6-diaminopimelate [RHEA:15393]

Sub-pathway: L-lysine from DL-2,6-diaminopimelate
Step 1 of 1: diaminopimelate decarboxylase (EC 4.1.1.20). Genes: lysA (DC094_17215, A0A2V1GWQ7)
  meso-2,6-diaminopimelate + H(+) = L-lysine + CO2 [RHEA:15101]

Pathway: L-lysine biosynthesis via DAP pathway (amino-acid biosynthesis) in Pelagibaculum spongiae.
